MapMan bin: Photosynthesis > photophosphorylation > photosystem II > PS-II complex > reaction center complex > component CP47/PsbB
Species: Amborella trichopoda
Database: MapMan bin assignment (PLAZA 5.0)
Identifier: 1.1.1.2.1.3
Parent bin: Photosynthesis > photophosphorylation > photosystem II > PS-II complex > reaction center complex

Genes assigned to this bin (1):
- ATR0306G004
